Pyruvate fermentation to lactate in Coptis chinensis

Class: Fermentation. Proteins placed by automatic annotation (unreviewed entries).

Sub-pathway: (S)-lactate from pyruvate
Step 1 of 1: L-lactate dehydrogenase (EC 1.1.1.27). Genes: IFM89_030978 (A0A835H6Y1)
  (S)-lactate + NAD(+) = pyruvate + NADH + H(+) [RHEA:23444]
